Lysine biosynthesis - Kurthia sp. 11kri321
KEGG pathway kur00300
Organism: Kurthia sp. 11kri321 (Prokaryotes > Bacteria > Bacilli > Kurthia)
Projected from a reference pathway through KEGG orthologs, so not all of it need apply to this organism.
Class: Metabolism > Amino acid metabolism

Lysine biosynthesis, acetyl-DAP pathway, aspartate => lysine (module M00525, complete in this genome):
1) L-Aspartate => 4-Phospho-L-aspartate. ATP + L-Aspartate <=> ADP + 4-Phospho-L-aspartate (R00480, EC 2.7.2.4). Catalysed by aspartate kinase: ASO14_1901, ASO14_938.
2) 4-Phospho-L-aspartate => L-Aspartate 4-semialdehyde. L-Aspartate 4-semialdehyde + Orthophosphate + NADP+ <=> 4-Phospho-L-aspartate + NADPH + H+ (R02291, EC 1.2.1.11). Catalysed by aspartate-semialdehyde dehydrogenase: asd (ASO14_2097).
3) L-Aspartate 4-semialdehyde => (2S,4S)-4-Hydroxy-2,3,4,5-tetrahydrodipicolinate. L-Aspartate 4-semialdehyde + Pyruvate <=> (2S,4S)-4-Hydroxy-2,3,4,5-tetrahydrodipicolinate + H2O (R10147, EC 4.3.3.7). Catalysed by 4-hydroxy-tetrahydrodipicolinate synthase: dapA (ASO14_2096).
4) (2S,4S)-4-Hydroxy-2,3,4,5-tetrahydrodipicolinate => 2,3,4,5-Tetrahydrodipicolinate. 2,3,4,5-Tetrahydrodipicolinate + NAD+ + H2O <=> (2S,4S)-4-Hydroxy-2,3,4,5-tetrahydrodipicolinate + NADH + H+ (R04198, EC 1.17.1.8). Catalysed by 4-hydroxy-tetrahydrodipicolinate reductase: dapB (ASO14_1966). Alternatively: 2,3,4,5-Tetrahydrodipicolinate + NADP+ + H2O <=> (2S,4S)-4-Hydroxy-2,3,4,5-tetrahydrodipicolinate + NADPH + H+ (R04199, EC 1.17.1.8). Catalysed by 4-hydroxy-tetrahydrodipicolinate reductase: dapB.
5) 2,3,4,5-Tetrahydrodipicolinate => N-Acetyl-L-2-amino-6-oxopimelate. 2,3,4,5-Tetrahydrodipicolinate + Acetyl-CoA + H2O <=> N-Acetyl-L-2-amino-6-oxopimelate + CoA (R04364, EC 2.3.1.89). Catalysed by tetrahydrodipicolinate N-acetyltransferase: dapD (ASO14_2294).
6) N-Acetyl-L-2-amino-6-oxopimelate => N6-Acetyl-LL-2,6-diaminoheptanedioate. N6-Acetyl-LL-2,6-diaminoheptanedioate + 2-Oxoglutarate <=> N-Acetyl-L-2-amino-6-oxopimelate + L-Glutamate (R04467, EC 2.6.1.-). Catalysed by aminotransferase: ASO14_2503.
7) N6-Acetyl-LL-2,6-diaminoheptanedioate <=> LL-2,6-Diaminoheptanedioate. N6-Acetyl-LL-2,6-diaminoheptanedioate + H2O <=> Acetate + LL-2,6-Diaminoheptanedioate (R02733, EC 3.5.1.47). Catalysed by N-acetyldiaminopimelate deacetylase: ASO14_2293.
8) LL-2,6-Diaminoheptanedioate <=> meso-2,6-Diaminoheptanedioate (R02735, EC 5.1.1.7). Catalysed by diaminopimelate epimerase: dapF (ASO14_1815).
9) meso-2,6-Diaminoheptanedioate => L-Lysine. meso-2,6-Diaminoheptanedioate <=> L-Lysine + CO2 (R00451, EC 4.1.1.20). Catalysed by diaminopimelate decarboxylase: lysA (ASO14_2022).

Further reactions:
- 2-Oxoadipate <=> L-2-Aminoadipate. L-2-Aminoadipate + 2-Oxoglutarate <=> 2-Oxoadipate + L-Glutamate (R01939, EC 2.6.1.39). Catalysed by 2-aminoadipate transaminase: ASO14_1370.
- N-Succinyl-2-L-amino-6-oxoheptanedioate <=> N-Succinyl-LL-2,6-diaminoheptanedioate. N-Succinyl-LL-2,6-diaminoheptanedioate + 2-Oxoglutarate <=> N-Succinyl-2-L-amino-6-oxoheptanedioate + L-Glutamate (R04475, EC 2.6.1.17). Catalysed by acetylornithine/N-succinyldiaminopimelate aminotransferase: argD (ASO14_1697).
- L-2-Amino-6-oxoheptanedioate <=> meso-2,6-Diaminoheptanedioate. meso-2,6-Diaminoheptanedioate + NADP+ + H2O <=> L-2-Amino-6-oxoheptanedioate + Ammonia + NADPH + H+ (R02755, EC 1.4.1.16). Catalysed by diaminopimelate dehydrogenase: ASO14_1345.
- 2,3,4,5-Tetrahydrodipicolinate <=> LL-2,6-Diaminoheptanedioate. LL-2,6-Diaminoheptanedioate + 2-Oxoglutarate <=> 2,3,4,5-Tetrahydrodipicolinate + L-Glutamate + H2O (R07613, EC 2.6.1.83). Catalysed by LL-diaminopimelate aminotransferase: ASO14_1688.
- UDP-N-acetylmuramoyl-L-alanyl-gamma-D-glutamyl-meso-2,6-diaminopimelate => UDP-N-acetylmuramoyl-L-alanyl-D-glutamyl-6-carboxy-L-lysyl-D-alanyl-D-alanine. ATP + UDP-N-acetylmuramoyl-L-alanyl-gamma-D-glutamyl-meso-2,6-diaminopimelate + D-Alanyl-D-alanine <=> ADP + Orthophosphate + UDP-N-acetylmuramoyl-L-alanyl-D-glutamyl-6-carboxy-L-lysyl-D-alanyl-D-alanine (R04617, EC 6.3.2.10). Catalysed by UDP-N-acetylmuramoyl-tripeptide--D-alanyl-D-alanine ligase: murF (ASO14_297).
- L-Homoserine <=> L-Aspartate 4-semialdehyde. L-Homoserine + NAD+ <=> L-Aspartate 4-semialdehyde + NADH + H+ (R01773, EC 1.1.1.3). Catalysed by homoserine dehydrogenase: ASO14_2683.
- L-Homoserine <=> L-Aspartate 4-semialdehyde. L-Homoserine + NADP+ <=> L-Aspartate 4-semialdehyde + NADPH + H+ (R01775, EC 1.1.1.3). Catalysed by homoserine dehydrogenase: ASO14_2683.

Modules complete in this genome:
- Lysine biosynthesis, DAP dehydrogenase pathway, aspartate => lysine (M00526)
- Lysine biosynthesis, DAP aminotransferase pathway, aspartate => lysine (M00527)
- Lysine biosynthesis, acetyl-DAP pathway, aspartate => lysine (M00525)
